Organism: Hymenobacter chitinivorans DSM 11115. Proteins placed by automatic annotation (unreviewed entries).

Member: tRNA-guanosine(34) preQ1 transglycosylase (EC 2.4.2.29). Genes: tgt (CLV45_0328, A0A2M9BLT6)
  7-aminomethyl-7-carbaguanine + guanosine(34) in tRNA = 7-aminomethyl-7-carbaguanosine(34) in tRNA + guanine [RHEA:24104]
Member: S-adenosylmethionine:tRNA ribosyltransferase-isomerase (EC 2.4.99.17). Genes: queA (CLV45_4219, A0A2M9AS42)
  7-aminomethyl-7-carbaguanosine(34) in tRNA + S-adenosyl-L-methionine = epoxyqueuosine(34) in tRNA + adenine + L-methionine + 2 H(+) [RHEA:32155]
Member: epoxyqueuosine reductase (EC 1.17.99.6). Genes: queG (CLV45_3152, A0A2M9BA32)
  epoxyqueuosine(34) in tRNA + AH2 = queuosine(34) in tRNA + A + H2O [RHEA:32159]

Pathway: tRNA-queuosine biosynthesis (trna modification) in Hymenobacter chitinivorans DSM 11115.
